Organism: Pneumocystis jirovecii RU7. Proteins placed by automatic annotation (unreviewed entries).

Other members. Genes: T551_02411 (A0A0W4ZL84)

Pathway: glycerol degradation via glycerol kinase pathway (polyol metabolism) in Pneumocystis jirovecii RU7.
